Pathway: Mycolic acid biosynthesis - Sphingomonas sp. KC8
KEGG pathway spkc00074
Organism: Sphingomonas sp. KC8 (Prokaryotes > Bacteria > Alphaproteobacteria > Sphingomonas)
The steps and any description are KEGG's general ones. This genome's genes are matched to them by orthology.
Class: Metabolism > Lipid metabolism

Mycolic acids are alpha-alkyl, beta-hydroxy long-chain fatty acids, which are essential components of the cell walls of mycobacteria and related bacteria such as Nocardia and Rhodococcus. The structures of mycolic acids are composed of a meromycolic chain and an alpha-branch. Functional groups and carbon chain lengths vary depending on the genus, species and strain levels of bacteria. Corynebacteria also synthesize mycolic acids, called corynomycolic acids, which are shorter and less modified than mycobacterial mycolic acids. In mycobacteria, the biosynthetic pathway starts with de novo synthesis and elongation of fatty acids by FAS I and FAS II, respectively. FAS II products undergo further elongation, desaturation and modification to produce meromycolic acids, while carboxylation of very-long-chain acyl-CoA further elongated by FAS I yields carboxyacyl-CoA (alpha-branch). Mycolic beta-ketoester formed by condensation of the activated meromycolic chain and the carboxylated acyl chain, upon reduction, leads to the mature mycolate, TMM (trehalose monomycolate). Mycolyltransferase (Ag85) then catalyzes the transfer of a mycolate from TMM to the cell wall arabinogalactan and to other TMMs to form mAGP and TDM (trehalose dimycolate), respectively.

Reactions
* Acetyl-CoA => Malonyl-CoA. ATP + Acetyl-CoA + HCO3- <=> ADP + Orthophosphate + Malonyl-CoA (R00742, EC 6.4.1.2). Catalysed by acetyl-CoA/propionyl-CoA/long-chain acyl-CoA carboxylase, biotin carboxylase, biotin carboxyl carrier protein: KC8_01910.
* Malonyl-CoA + Acyl-carrier protein => Malonyl-[acyl-carrier protein]. Malonyl-CoA + Acyl-carrier protein <=> CoA + Malonyl-[acyl-carrier protein] (R01626, EC 2.3.1.39). Catalysed by [acyl-carrier-protein] S-malonyltransferase: KC8_03420.
* Very-long-chain acyl-CoA => Very-long-chain alpha-carboxyacyl-CoA. ATP + Very-long-chain acyl-CoA + HCO3- <=> ADP + Orthophosphate + Very-long-chain alpha-carboxyacyl-CoA (R13256, EC 6.4.1.-). Catalysed by acetyl-CoA/propionyl-CoA/long-chain acyl-CoA carboxylase, biotin carboxylase, biotin carboxyl carrier protein: KC8_01910.
* Apo-[acyl-carrier protein] => Acyl-carrier protein. CoA + Apo-[acyl-carrier protein] <=> Adenosine 3',5'-bisphosphate + Acyl-carrier protein (R01625, EC 2.7.8.7). Catalysed by holo-[acyl-carrier protein] synthase: KC8_10745.

Other genes on the map
* KC8_03410: acyl carrier protein [K02078]
* KC8_18265: hypothetical protein [K02078]
